Organism: Cucumis sativus
Source: MapMan bin assignment (MapMan store resource 536)

Polypeptide (5):
csav3_2g016780, csav3_4g034130, csav3_6g043140, csav3_6g043150, csav3_6g043170

CEP-receptor kinase (3):
csav3_2g030560, csav3_6g004690, csav3_3g048330

MapMan bin: Nutrient uptake > nitrogen assimilation > systemic nitrogen signalling
Identifier: 25.1.1
Parent bin: Nutrient uptake > nitrogen assimilation
Child terms with annotated genes: Nutrient uptake > nitrogen assimilation > systemic nitrogen signalling > signalling polypeptide (CEP) (5); Nutrient uptake > nitrogen assimilation > systemic nitrogen signalling > CEP-receptor kinase (CEPR) (3)
